Organism: Methylobacillus flagellatus KT, genome GCF_000013705.1 (Betaproteobacteria); 4 of 11 orthologous groups of one pathway present.

- Gdh, Glucose 1-dehydrogenase (COG1063; EC 1.1.1.47): MFLA_RS01055 (WP_011478571.1, 357 aa), MFLA_RS07375 (WP_011479663.1, 390 aa)
- Gnl, Gluconolactonase (COG3386; EC 3.1.1.17): MFLA_RS02745 (WP_011478902.1, 642 aa)
- CutA, Glyceraldehyde dehydrogenase large chain (COG1529; EC 1.2.99.8): MFLA_RS13340 (WP_011480836.1, 766 aa)
- CutC, Glyceraldehyde dehydrogenase small chain (COG2080; EC 1.2.99.8): MFLA_RS13345 (WP_011480837.1, 153 aa)
Not found in this genome: Gld (COG2303), GntK (COG3265), GntF (COG1070), Gad (COG4948), CutB (COG1319), GckA (COG2379), GarK (COG1929)

Pathway or system: Non-phosphorylated Entner-Doudoroff pathway.
